Phosphatidylcholine biosynthesis in Aaosphaeria arxii CBS 175.79

Class: Phospholipid metabolism. Proteins placed by automatic annotation (unreviewed entries).

Member: phosphatidylethanolamine N-methyltransferase (EC 2.1.1.17). Genes: BU24DRAFT_419687 (A0A6A5Y4H8)
  a 1,2-diacyl-sn-glycero-3-phosphoethanolamine + S-adenosyl-L-methionine = a 1,2-diacyl-sn-glycero-3-phospho-N-methylethanolamine + S-adenosyl-L-homocysteine + H(+) [RHEA:11164]
Member: phosphatidyl-N-methylethanolamine N-methyltransferase (EC 2.1.1.71). Genes: BU24DRAFT_475859 (A0A6A5XZY0)
  a 1,2-diacyl-sn-glycero-3-phospho-N,N-dimethylethanolamine + S-adenosyl-L-methionine = a 1,2-diacyl-sn-glycero-3-phosphocholine + S-adenosyl-L-homocysteine + H(+) [RHEA:32739]
  a 1,2-diacyl-sn-glycero-3-phospho-N-methylethanolamine + S-adenosyl-L-methionine = a 1,2-diacyl-sn-glycero-3-phospho-N,N-dimethylethanolamine + S-adenosyl-L-homocysteine + H(+) [RHEA:32735]
